Organism: Capsicum annuum
Source: MapMan bin assignment (PLAZA 5.0)

Genes assigned to this bin (3):
- CAN.G27.68
- CAN.G637.14
- CAN.G65.80

MapMan bin: Lipid metabolism > sphingolipid biosynthesis > serine C-palmitoyltransferase complex > catalytic subunit LCB2
Identifier: 5.4.1.2
Parent bin: Lipid metabolism > sphingolipid biosynthesis > serine C-palmitoyltransferase complex
